Sulfur metabolism in Vibrio tubiashii ATCC 19109
Subsystem of EMBL GEMs Vibrio tubiashii ATCC 19109, a genome-scale metabolic model of Vibrio tubiashii ATCC 19109. It holds 3 reactions and 4 genes.
The model file names no subsystems; reactions are grouped by the subsystem or pathway that their identifiers have in BiGG, VMH, KEGG or MetaCyc, so a group may be only a fragment of its pathway.

reaction | equation | compartment | EC | gene rule | PMID
FMNH2 dependent monooxygenase | Reduced FMN + O2 + Taurine => Aminoacetaldehyde + FMN + H+ + H2O + Sulfite | cytosol | - | - | -
Aminoacetaldehyde oxidation | Aminoacetaldehyde + H2O + NAD+ => Glycine + 2 H+ + NADH | cytosol | - | exaC [WP_004748198_1] or IX91_RS07760 [WP_004749504_1] | -
Sulfite reductase (NADPH2) | 5 H+ + 3 NADPH + Sulfite => 3 H2O + Hydrogen sulfide + 3 NADP+ | cytosol | 1.8.1.2 | cysI [WP_004743372_1] and IX91_RS01430 [WP_004743373_1] | -

Genes: exaC, IX91_RS07760, cysI, IX91_RS01430